GDP-alpha-D-mannose biosynthesis in Klebsiella indica

Class: Nucleotide-sugar biosynthesis. Proteins placed by automatic annotation (unreviewed entries).

Sub-pathway: GDP-alpha-D-mannose from alpha-D-mannose 1-phosphate (GTP route)
Step 1 of 1: mannose-1-phosphate guanylyltransferase (EC 2.7.7.13). Genes: FE839_21870 (A0A5R9L9U5)
  alpha-D-mannose 1-phosphate + GTP + H(+) = GDP-alpha-D-mannose + diphosphate [RHEA:15229]
